Organism: Austwickia chelonae NBRC 105200. Proteins placed by automatic annotation (unreviewed entries).

Sub-pathway: formate from pyruvate
Step 1 of 1: formate C-acetyltransferase (EC 2.3.1.54). Genes: pflB (AUCHE_05_06090, K6VLT2)
  formate + acetyl-CoA = pyruvate + CoA [RHEA:11844]

Pathway: pyruvate fermentation (fermentation) in Austwickia chelonae NBRC 105200.
